Phosphatidylethanolamine biosynthesis in Cuscuta campestris

Class: Phospholipid metabolism. Proteins placed by automatic annotation (unreviewed entries).

Sub-pathway: phosphatidylethanolamine from CDP-diacylglycerol
Step 1 of 2: CDP-diacylglycerol--serine O-phosphatidyltransferase (EC 2.7.8.8). Genes: CCAM_LOCUS8337 (A0A484KKS5), CCAM_LOCUS6652 (A0A484KS30), CCAM_LOCUS19947 (A0A484LP59), CCAM_LOCUS30976 (A0A484MK22)
  a CDP-1,2-diacyl-sn-glycerol + L-serine = a 1,2-diacyl-sn-glycero-3-phospho-L-serine + CMP + H(+) [RHEA:16913]
Step 2 of 2: phosphatidylserine decarboxylase (EC 4.1.1.65). Genes: PSD2 (CCAM_LOCUS23591, A0A484LZJ6)
  a 1,2-diacyl-sn-glycero-3-phospho-L-serine + H(+) = a 1,2-diacyl-sn-glycero-3-phosphoethanolamine + CO2 [RHEA:20828]

Sub-pathway: phosphatidylethanolamine from ethanolamine
Step 2 of 3: ethanolamine-phosphate cytidylyltransferase (EC 2.7.7.14). Genes: CCAM_LOCUS3404 (A0A484K9Q4), CCAM_LOCUS12879 (A0A484L460)
  phosphoethanolamine + CTP + H(+) = CDP-ethanolamine + diphosphate [RHEA:24592]
